Organism: Oryza sativa Japonica Group
Source: MapMan bin assignment (MapMan store resource 541)

Genes assigned to this bin (8):
LOC4328448, LOC4328616, LOC4331814, LOC4336625, LOC4341778, LOC4341902, LOC4342783, LOC4345883

MapMan bin: Solute transport > primary active transport > P-type ATPase superfamily > P1 family > P1B-type heavy metal cation-transporting ATPase (HMA)
Identifier: 24.1.2.1.1
Parent bin: Solute transport > primary active transport > P-type ATPase superfamily > P1 family
